A KEGG organism pathway
Organism: Pseudomonas savastanoi pv. phaseolicola 1448A (Prokaryotes > Bacteria > other Gammaproteobacteria > Pseudomonas)
Derived from the reference map by orthology, which does not show that the pathway is active here.

[Reactions]
  UDP-glucose => UDP-glucuronate. UDP-glucose + H2O + 2 NAD+ <=> UDP-glucuronate + 2 NADH + 2 H+ (R00286, EC 1.1.1.22). Catalysed by UDPglucose 6-dehydrogenase: PSPPH_2809.
  L-Gulonate <=> L-Gulono-1,4-lactone. L-Gulono-1,4-lactone + H2O <=> L-Gulonate (R02933, EC 3.1.1.17). Catalysed by gluconolactonase: PSPPH_2952.
  D-Glucuronolactone <=> D-Glucarate. D-Glucuronolactone + NAD+ + 2 H2O <=> D-Glucarate + NADH + H+ (R02957, EC 1.2.1.3). Catalysed by aldehyde dehydrogenase (NAD+): PSPPH_3324, PSPPH_3466.
  D-Glucarate <=> 5-Dehydro-4-deoxy-D-glucarate. D-Glucarate <=> 5-Dehydro-4-deoxy-D-glucarate + H2O (R02752, EC 4.2.1.40). Catalysed by glucarate dehydratase: PSPPH_2467.
  5-Dehydro-4-deoxy-D-glucarate <=> 2,5-Dioxopentanoate. 5-Dehydro-4-deoxy-D-glucarate <=> 2,5-Dioxopentanoate + H2O + CO2 (R02279, EC 4.2.1.41). Catalysed by 5-dehydro-4-deoxyglucarate dehydratase: PSPPH_4252.
  2,5-Dioxopentanoate <=> 2-Oxoglutarate. 2,5-Dioxopentanoate + NADP+ + H2O <=> 2-Oxoglutarate + NADPH + H+ (R00264, EC 1.2.1.26, 1.2.1.3). Catalysed by aldehyde dehydrogenase (NAD+): PSPPH_3324, PSPPH_3466; 2,5-dioxopentanoate dehydrogenase: PSPPH_3070.
  D-Glucarate <=> 2-Dehydro-3-deoxy-D-glucarate. D-Glucarate <=> 2-Dehydro-3-deoxy-D-glucarate + H2O (R08056, EC 4.2.1.40). Catalysed by glucarate dehydratase: PSPPH_2467.
  D-Galacturonate => D-Galactaro-1,5-lactone. D-Galacturonate + NAD+ <=> D-Galactaro-1,5-lactone + NADH + H+ (R10841, EC 1.1.1.203). Catalysed by uronate dehydrogenase: PSPPH_0937.
  L-Arabinonate <=> 2-Dehydro-3-deoxy-L-arabinonate. L-Arabinonate <=> 2-Dehydro-3-deoxy-L-arabinonate + H2O (R02522, EC 4.2.1.25). Catalysed by L-arabonate dehydrase: PSPPH_3576.
  D-Galactarate <=> 5-Dehydro-4-deoxy-D-glucarate. D-Galactarate <=> 5-Dehydro-4-deoxy-D-glucarate + H2O (R05608, EC 4.2.1.42). Catalysed by galactarate dehydratase: garD (PSPPH_4250).

[Compounds on the reference map, across all species]
Pyruvate; 2-Oxoglutarate; UDP-glucose; Ascorbate; GDP-mannose; myo-Inositol; UDP-glucuronate; D-Glucuronate; D-Xylulose 5-phosphate; L-Arabinose; D-Galacturonate; 2,5-Dioxopentanoate; L-Arabinonate; 3-Dehydro-L-gulonate; 5-Dehydro-4-deoxy-D-glucarate; 2-Dehydro-3-deoxy-L-arabinonate; L-Gulonate; D-Glucarate; D-Galactarate; L-Gulono-1,4-lactone; Monodehydroascorbate; L-Ribulose 5-phosphate; L-Arabinono-1,4-lactone; L-Galactono-1,4-lactone; 2-Hydroxy-3-oxopropanoate; Threonate; L-Galactose; GDP-L-galactose; D-Glucuronolactone; 3-Dehydro-L-threonate; L-xylo-Hexulonolactone; L-Xylulose 5-phosphate; 2-Dehydro-3-deoxy-D-glucarate; (4R,5S)-4,5,6-Trihydroxy-2,3-dioxohexanoate; D-Glucuronate 1-phosphate; L-Xylonate; L-Lyxonate; Dehydroascorbate; 3-Dehydro-L-gulonate 6-phosphate; L-Gulose; L-Gulose 1-phosphate; GDP-L-gulose; beta-L-Galactose 1-phosphate; L-Galactonate; L-Ascorbate 6-phosphate; D-Galactaro-1,5-lactone; D-Galactaro-1,4-lactone

Name of this pathway: Ascorbate and aldarate metabolism - Pseudomonas savastanoi pv. phaseolicola 1448A
KEGG pathway psp00053
Class: Metabolism > Carbohydrate metabolism
